Oxidative phosphorylation in Methylophilales bacterium HTCC2181

Class: Energy metabolism. Proteins placed by automatic annotation (unreviewed entries).

Member: cytochrome-c oxidase (EC 7.1.1.9). Genes: MB2181_06305 (A0P808)
  4 Fe(II)-[cytochrome c] + O2 + 8 H(+)(in) = 4 Fe(III)-[cytochrome c] + 2 H2O + 4 H(+)(out) [RHEA:11436]
